Organism: Marinobacter orientalis. Proteins placed by automatic annotation (unreviewed entries).

Sub-pathway: dinitrogen from nitrate
Step 4 of 4: nitrous-oxide reductase (EC 1.7.2.4). Genes: nosZ (HIU99_00365, A0A7Y0R917)
  N2 + 2 Fe(III)-[cytochrome c] + H2O = nitrous oxide + 2 Fe(II)-[cytochrome c] + 2 H(+) [RHEA:43108]

Pathway: nitrate reduction (denitrification) (nitrogen metabolism) in Marinobacter orientalis.
